Selenocompound metabolism - Olivibacter sp. LS-1
KEGG pathway oli00450
Organism: Olivibacter sp. LS-1 (Prokaryotes > Bacteria > Bacteroidota > Olivibacter)
The steps and any description are KEGG's general ones. This genome's genes are matched to them by orthology.
Class: Metabolism > Metabolism of other amino acids

[Reactions]
L-Selenocysteine => L-Alanine + Hydrogen selenide. L-Selenocysteine + Reduced acceptor <=> Hydrogen selenide + L-Alanine + Acceptor (R03599, EC 4.4.1.16). Catalysed by cysteine desulfurase / selenocysteine lyase: FKG96_17210.
L-Seryl-tRNA(Sec) + Selenophosphoric acid => L-Selenocysteinyl-tRNA(Sec). L-Seryl-tRNA(Sec) + Selenophosphoric acid <=> L-Selenocysteinyl-tRNA(Sec) + Orthophosphate (R08219, EC 2.9.1.1). Catalysed by L-seryl-tRNA(Ser) seleniumtransferase: FKG96_12225.
Selenate => Adenylyl selenate. ATP + Selenate <=> Diphosphate + Adenylyl selenate (R04929, EC 2.7.7.4). Catalysed by sulfate adenylyltransferase subunit 1: FKG96_13795; sulfate adenylyltransferase subunit 2: cysD (FKG96_13790).
Se-Methyl-L-selenocysteine => Methaneselenol. Se-Methyl-L-selenocysteine + H2O <=> Pyruvate + Ammonia + Methaneselenol (R09366, EC 4.4.1.1). Catalysed by cystathionine gamma-lyase: FKG96_21015.
Selenohomocysteine => L-Selenomethionine. Selenohomocysteine + 5-Methyltetrahydropteroyltri-L-glutamate <=> L-Selenomethionine + Tetrahydropteroyltri-L-glutamate (R09365, EC 2.1.1.13, 2.1.1.14). Catalysed by 5-methyltetrahydrofolate--homocysteine methyltransferase: metH (FKG96_25480); 5-methyltetrahydropteroyltriglutamate--homocysteine methyltransferase: metE (FKG96_23890).
L-Selenomethionine => Methaneselenol. L-Selenomethionine + H2O <=> Methaneselenol + Ammonia + 2-Oxobutanoate (R04770, EC 4.4.1.1). Catalysed by cystathionine gamma-lyase: FKG96_21015.
L-Selenomethionine => Selenomethionyl-tRNA(Met). ATP + L-Selenomethionine + tRNA(Met) <=> AMP + Diphosphate + Selenomethionyl-tRNA(Met) (R04773, EC 6.1.1.10). Catalysed by methionyl-tRNA synthetase: metG (FKG96_04070).
Selenite => Hydrogen selenide. Hydrogen selenide + 3 NADP+ + 3 H2O <=> Selenite + 3 NADPH + 5 H+ (R03596, EC 1.8.1.9). Catalysed by thioredoxin reductase (NADPH): FKG96_12650, trxB (FKG96_14225).
Methylselenic acid => Methaneselenol. 2 NADPH + 2 H+ + Methylselenic acid <=> 2 NADP+ + 2 H2O + Methaneselenol (R09372, EC 1.8.1.9). Catalysed by thioredoxin reductase (NADPH): FKG96_12650, trxB.
